One subsystem of Gut microbiome atlas model msp_0077, a genome-scale metabolic model of unclassified Lachnospiraceae (metagenomic species pangenome msp_0077): 10 reactions.
The model file names no subsystems; reactions are grouped by the subsystem or pathway that their identifiers have in BiGG, VMH, KEGG or MetaCyc, so a group may be only a fragment of its pathway.

1. Palmitoyl-CoA:oxygen 2-oxidoreductase, EC 1.3.3.6, 1.3.99.3, 1.3.99.13, 1.3.99.-
   FADH2 + (2E)-Hexadecenoyl-CoA => FAD + Palmitoyl-CoA  (cytosol)

2. (S)-3-Hydroxybutanoyl-CoA hydro-lyase, EC 4.2.1.17
   (S)-3-Hydroxybutyryl-CoA <=> H2O + Crotonyl-CoA  (cytosol)

3. Butanoyl-CoA:oxygen 2-oxidoreductase, EC 1.3.3.6, 1.3.99.2, 1.3.99.3, 1.3.99.-
   Crotonyl-CoA + FADH2 => FAD + Butyryl-CoA  (cytosol)

4. Octanoyl-CoA:oxygen 2-oxidoreductase, EC 1.3.3.6, 1.3.99.3, 1.3.99.13, 1.3.99.-
   FADH2 + (2E)-Octenoyl-CoA => FAD + Octanoyl-CoA  (cytosol)

5. Lauroyl-CoA:(acceptor) 2,3-oxidoreductase, EC 1.3.3.6, 1.3.99.3, 1.3.99.13, 1.3.99.-
   FADH2 + (2E)-Dodecenoyl-CoA => FAD + Lauroyl-CoA  (cytosol)

6. Tetradecanoyl-CoA:(acceptor) 2,3-oxidoreductase, EC 1.3.3.6, 1.3.99.3, 1.3.99.13, 1.3.99.-
   FADH2 + (2E)-Tetradecenoyl-CoA => FAD + Myristoyl-CoA  (cytosol)

7. Hexanoyl-CoA:(acceptor) 2,3-oxidoreductase, EC 1.3.3.6, 1.3.99.2, 1.3.99.3, 1.3.99.13, 1.3.99.-
   FADH2 + (2E)-Hexenoyl-CoA => FAD + Hexanoyl-CoA  (cytosol)

8. Decanoyl-CoA:(acceptor) 2,3-oxidoreductase, EC 1.3.3.6, 1.3.99.3, 1.3.99.13, 1.3.99.-
   FADH2 + (2E)-Decenoyl-CoA => FAD + Decanoyl-CoA  (cytosol)

9. primary_alcohol:NAD+ oxidoreductase, EC 1.1.1.1, 1.1.1.71
   NADH + H+ + RCHO => NAD + 1-Alcohol  (cytosol)

10. Rubredoxin:NAD+ oxidoreductase, EC 1.18.1.1, 1.18.1.4
   NAD + Reduced rubredoxin <=> NADH + H+ + Oxidized rubredoxin  (cytosol)

Subsystem: Fatty Acid Degradation